Organism: Phtheirospermum japonicum. Proteins placed by automatic annotation (unreviewed entries).

Other members. Genes: PHJA_000132500 (A0A830BCT6), PHJA_000602700 (A0A830BHJ8), PHJA_000981700 (A0A830BL96), PHJA_001133700 (A0A830BUS3), PHJA_000981800 (A0A830C252), PHJA_001786000 (A0A830CB42), PHJA_001611800 (A0A830CEF1), PHJA_002448700 (A0A830CZR6), PHJA_002761700 (A0A830D3E7)

Pathway: phenylpropanoid biosynthesis (aromatic compound metabolism) in Phtheirospermum japonicum.
